EMBL GEMs Streptomyces thermovulgaris NRRL B 12375: TCA cycle
Organism: Streptomyces thermovulgaris NRRL B 12375
3 reactions and 4 genes.
The model file names no subsystems; reactions are grouped by the subsystem or pathway that their identifiers have in BiGG, VMH, KEGG or MetaCyc, so a group may be only a fragment of its pathway.

1. 2-oxoglutarate synthase (rev), EC 1.2.7.3
   2-Oxoglutarate + Coenzyme A + H+ + Oxidized ferredoxin -> CO2 + Succinyl-CoA + Reduced ferredoxin  (cytosol)

2. Pyruvate carboxylase, EC 6.4.1.1
   ATP + Bicarbonate + Pyruvate -> ADP + H+ + Oxaloacetate + Phosphate  (cytosol)
   Genes: WP_067393165.1

3. Pyruvate dehydrogenase (dihydrolipoamide dehydrogenase) reversible, EC 1.8.1.4
   Nicotinamide adenine dinucleotide + Dihydrolipoamide -> H+ + Nicotinamide adenine dinucleotide - reduced + Lipoamide  (cytosol)
   Genes: WP_086791350.1 or (WP_067388839.1 and WP_067394339.1)